MapMan bin: Lipid metabolism > phytosterol biosynthesis
Species: Brachypodium distachyon
Database: MapMan bin assignment (PLAZA 5.0)
Identifier: 5.5
Parent bin: Lipid metabolism
Child terms with annotated genes: Lipid metabolism > phytosterol biosynthesis > plant sterol pathway (20); Lipid metabolism > phytosterol biosynthesis > phytosterol C4-demethylation complex (15); Lipid metabolism > phytosterol biosynthesis > phytosterol glycosylation (2); Lipid metabolism > phytosterol biosynthesis > phytosterol esterification (6); Lipid metabolism > phytosterol biosynthesis > phytosterol homeostasis (1)

Lipid metabolism > phytosterol biosynthesis > plant sterol pathway (20):
- Bradi1g55330
- Bradi2g06776
- Bradi2g25286
- LOC100823877 (delta(7)-sterol-C5(6)-desaturase)
- LOC100825049 (delta(14)-sterol reductase)
- LOC100826864 (cycloartenol-C-24-methyltransferase 1)
- LOC100827186 (delta(24)-sterol reductase)
- LOC100828892 (probable 3-beta-hydroxysteroid-Delta(8),Delta(7)-isomerase)
- LOC100830263 (obtusifoliol 14-alpha demethylase)
- LOC100830846 (24-methylenesterol C-methyltransferase 2)
- LOC100831660 (7-dehydrocholesterol reductase)
- LOC100832594 (obtusifoliol 14-alpha demethylase)
- LOC100833467 (delta(24)-sterol reductase)
- LOC100834141 (cycloeucalenol cycloisomerase)
- LOC100834229 (cycloartenol-C-24-methyltransferase 1)
- LOC100838679 (obtusifoliol 14-alpha demethylase)
- LOC100844089 (obtusifoliol 14-alpha demethylase)
- LOC100844692 (obtusifoliol 14-alpha demethylase)
- LOC100845001 (obtusifoliol 14-alpha demethylase)
- LOC100845021 (24-methylenesterol C-methyltransferase 2)

Lipid metabolism > phytosterol biosynthesis > phytosterol C4-demethylation complex (15):
- Bradi1g55400
- LOC100822296 (NADPH-dependent aldehyde reductase-like protein, chloroplastic)
- LOC100822781 (NADPH-dependent aldehyde reductase-like protein, chloroplastic)
- LOC100826080 (NADPH-dependent aldehyde reductase-like protein, chloroplastic)
- LOC100826303 (ergosterol biosynthetic protein 28)
- LOC100830254 (methylsterol monooxygenase 1-2)
- LOC100830279 (methylsterol monooxygenase 1-1)
- LOC100832018 (methylsterol monooxygenase 1-1)
- LOC100832062 (methylsterol monooxygenase 1-1)
- LOC100832384 (3beta-hydroxysteroid-dehydrogenase/decarboxylase)
- LOC100832802 (NADPH-dependent aldehyde reductase-like protein, chloroplastic)
- LOC100835573 (methylsterol monooxygenase 2-2)
- LOC100838723 (3beta-hydroxysteroid-dehydrogenase/decarboxylase)
- LOC100838928 (ergosterol biosynthetic protein 28)
- LOC104581626 (NADPH-dependent aldehyde reductase-like protein, chloroplastic)

Lipid metabolism > phytosterol biosynthesis > phytosterol glycosylation (2):
LOC100824479 LOC100843425

Lipid metabolism > phytosterol biosynthesis > phytosterol esterification (6):
- LOC100840413 (probable long-chain-alcohol O-fatty-acyltransferase 5)
- LOC100824341 (long-chain-alcohol O-fatty-acyltransferase)
- LOC106865473 (probable long-chain-alcohol O-fatty-acyltransferase 5)
- LOC100842204 (acyl-CoA--sterol O-acyltransferase 1)
- LOC100841447 (phospholipid--sterol O-acyltransferase)
- LOC100824933 (probable long-chain-alcohol O-fatty-acyltransferase 4)

Lipid metabolism > phytosterol biosynthesis > phytosterol homeostasis (1):
- LOC100825172 (uncharacterized LOC100825172)
